# Pentose phosphate pathway - Billgrantia antri
KEGG pathway hsv00030
Organism: Billgrantia antri (Prokaryotes > Bacteria > other Gammaproteobacteria > Billgrantia)
Genes are placed on KEGG's reference pathway by orthology. The organism may not use every step.
Class: Metabolism > Carbohydrate metabolism

[Pentose phosphate pathway, non-oxidative phase, fructose-6P => ribose-5P (module M00007, complete in this genome)]
(1) D-Fructose 6-phosphate + D-Glyceraldehyde 3-phosphate <=> D-Erythrose 4-phosphate + D-Xylulose 5-phosphate (R01067, EC 2.2.1.1). Catalysed by transketolase: tkt (HNO53_01780), tkt (HNO53_17740).
(2) D-Erythrose 4-phosphate + D-Fructose 6-phosphate <=> Sedoheptulose 7-phosphate + D-Glyceraldehyde 3-phosphate. Sedoheptulose 7-phosphate + D-Glyceraldehyde 3-phosphate <=> D-Erythrose 4-phosphate + D-Fructose 6-phosphate (R08575, EC 2.2.1.2). Catalysed by transaldolase: tal (HNO53_07030), tal (HNO53_08030), tal (HNO53_17735).
(3) Sedoheptulose 7-phosphate + D-Glyceraldehyde 3-phosphate <=> D-Ribose 5-phosphate + D-Xylulose 5-phosphate (R01641, EC 2.2.1.1). Catalysed by transketolase: tkt.
(4) D-Xylulose 5-phosphate <=> D-Ribulose 5-phosphate. D-Ribulose 5-phosphate <=> D-Xylulose 5-phosphate (R01529, EC 5.1.3.1). Catalysed by ribulose-phosphate 3-epimerase: rpe (HNO53_14955).
(5) D-Ribulose 5-phosphate <=> D-Ribose 5-phosphate. D-Ribose 5-phosphate <=> D-Ribulose 5-phosphate (R01056, EC 5.3.1.6). Catalysed by ribose 5-phosphate isomerase A: rpiA (HNO53_00090); ribose 5-phosphate isomerase B: HNO53_17730.

[Entner-Doudoroff pathway, glucose-6P => glyceraldehyde-3P + pyruvate (module M00008, complete in this genome)]
(1) beta-D-Glucose 6-phosphate => D-Glucono-1,5-lactone 6-phosphate. beta-D-Glucose 6-phosphate + NADP+ <=> D-Glucono-1,5-lactone 6-phosphate + NADPH + H+ (R02736, EC 1.1.1.363, 1.1.1.49). Catalysed by glucose-6-phosphate 1-dehydrogenase: zwf (HNO53_16075).
(2) D-Glucono-1,5-lactone 6-phosphate => 6-Phospho-D-gluconate. D-Glucono-1,5-lactone 6-phosphate + H2O <=> 6-Phospho-D-gluconate (R02035, EC 3.1.1.31). Catalysed by 6-phosphogluconolactonase: pgl (HNO53_16070).
(3) 6-Phospho-D-gluconate => 2-Dehydro-3-deoxy-6-phospho-D-gluconate. 6-Phospho-D-gluconate <=> 2-Dehydro-3-deoxy-6-phospho-D-gluconate + H2O (R02036, EC 4.2.1.12). Catalysed by phosphogluconate dehydratase: HNO53_16020.
(4) 2-Dehydro-3-deoxy-6-phospho-D-gluconate <=> D-Glyceraldehyde 3-phosphate + Pyruvate (R05605, EC 4.1.2.14). Catalysed by 2-dehydro-3-deoxyphosphogluconate aldolase / (4S)-4-hydroxy-2-oxoglutarate aldolase: HNO53_16065.

[Pentose phosphate pathway (Pentose phosphate cycle) (module M00004, partly present)]
(1) beta-D-Glucose 6-phosphate => D-Glucono-1,5-lactone 6-phosphate. Reaction R02736 (zwf), as in step 1 of module M00008. Alternatively: beta-D-Glucose 6-phosphate + NAD+ <=> D-Glucono-1,5-lactone 6-phosphate + NADH + H+ (R10907, EC 1.1.1.363). Catalysed by glucose-6-phosphate 1-dehydrogenase: zwf.
(2) D-Glucono-1,5-lactone 6-phosphate => 6-Phospho-D-gluconate. Reaction R02035 (pgl), as in step 2 of module M00008.
(3) 6-Phospho-D-gluconate => D-Ribulose 5-phosphate. Reaction R01528 or R10221. No gene is listed for this step.
(4) D-Ribulose 5-phosphate <=> D-Xylulose 5-phosphate. Reaction R01529 (rpe), as in step 4 of module M00007.
(5) From the product of step 3: D-Ribulose 5-phosphate <=> D-Ribose 5-phosphate. Reaction R01056 (rpiA, HNO53_17730), as in step 5 of module M00007.
(6) D-Ribose 5-phosphate + D-Xylulose 5-phosphate <=> Sedoheptulose 7-phosphate + D-Glyceraldehyde 3-phosphate. Reaction R01641 (tkt), as in step 3 of module M00007.
(7) Sedoheptulose 7-phosphate + D-Glyceraldehyde 3-phosphate <=> D-Erythrose 4-phosphate + D-Fructose 6-phosphate. Reaction R08575 (tal), as in step 2 of module M00007.
(8) D-Erythrose 4-phosphate + D-Xylulose 5-phosphate <=> D-Fructose 6-phosphate + D-Glyceraldehyde 3-phosphate. Reaction R01067 (tkt), as in step 1 of module M00007.
(9) D-Fructose 6-phosphate <=> alpha-D-Glucose 6-phosphate. alpha-D-Glucose 6-phosphate <=> D-Fructose 6-phosphate (R13199, EC 5.3.1.9). Catalysed by glucose-6-phosphate isomerase: pgi (HNO53_15380), pgi (HNO53_20150).
(10) alpha-D-Glucose 6-phosphate <=> beta-D-Glucose 6-phosphate (R02739, EC 5.3.1.9). Catalysed by glucose-6-phosphate isomerase: pgi.

[Formaldehyde assimilation, ribulose monophosphate pathway (module M00345, partly present)]
(1) D-Ribulose 5-phosphate + Formaldehyde <=> D-arabino-Hex-3-ulose 6-phosphate. Reaction R05338. No gene is listed for this step.
(2) D-arabino-Hex-3-ulose 6-phosphate <=> D-Fructose 6-phosphate. Reaction R05339. No gene is listed for this step.
(3) D-Fructose 6-phosphate => D-Fructose 1,6-bisphosphate. ATP + D-Fructose 6-phosphate <=> ADP + D-Fructose 1,6-bisphosphate (R00756, EC 2.7.1.11). Catalysed by ATP-dependent phosphofructokinase / diphosphate-dependent phosphofructokinase: HNO53_13535.
(4) D-Fructose 1,6-bisphosphate <=> D-Glyceraldehyde 3-phosphate. D-Fructose 1,6-bisphosphate <=> Glycerone phosphate + D-Glyceraldehyde 3-phosphate (R01068, EC 4.1.2.13). Catalysed by fructose-bisphosphate aldolase, class II: HNO53_01750; fructose-bisphosphate aldolase, class I: HNO53_01775.

[Further reactions]
* D-Ribose 5-phosphate <=> 5-Phospho-alpha-D-ribose 1-diphosphate. ATP + D-Ribose 5-phosphate <=> AMP + 5-Phospho-alpha-D-ribose 1-diphosphate (R01049, EC 2.7.6.1). Catalysed by ribose-phosphate pyrophosphokinase: HNO53_14125, HNO53_14645.
* 6-Phospho-D-gluconate => 6-Phospho-2-dehydro-D-gluconate. 6-Phospho-D-gluconate + NAD+ <=> 6-Phospho-2-dehydro-D-gluconate + NADH + H+ (R02032, EC 1.1.1.43). Catalysed by phosphogluconate 2-dehydrogenase: HNO53_01735.
* 6-Phospho-D-gluconate => 6-Phospho-2-dehydro-D-gluconate. 6-Phospho-D-gluconate + NADP+ <=> 6-Phospho-2-dehydro-D-gluconate + NADPH + H+ (R02034, EC 1.1.1.43). Catalysed by phosphogluconate 2-dehydrogenase: HNO53_01735.
* D-Fructose 6-phosphate <=> D-Fructose 1,6-bisphosphate. Diphosphate + D-Fructose 6-phosphate <=> Orthophosphate + D-Fructose 1,6-bisphosphate (R00764, EC 2.7.1.90). Catalysed by ATP-dependent phosphofructokinase / diphosphate-dependent phosphofructokinase: HNO53_13535.
* alpha-D-Glucose 6-phosphate <=> beta-D-Fructose 6-phosphate (R02740, EC 5.3.1.9). Catalysed by glucose-6-phosphate isomerase: pgi.
* D-Gluconic acid => 6-Phospho-D-gluconate. ATP + D-Gluconic acid <=> ADP + 6-Phospho-D-gluconate (R01737, EC 2.7.1.12). Catalysed by gluconokinase: HNO53_08870.
* 2-Keto-D-gluconic acid => 6-Phospho-2-dehydro-D-gluconate. ATP + 2-Keto-D-gluconic acid <=> ADP + 6-Phospho-2-dehydro-D-gluconate (R02658, EC 2.7.1.13). Catalysed by dehydrogluconokinase: HNO53_01740.
* D-Glycerate => 2-Phospho-D-glycerate. D-Glycerate + ATP <=> 2-Phospho-D-glycerate + ADP (R08572, EC 2.7.1.165). Catalysed by glycerate 2-kinase: HNO53_16735.
* D-Glucono-1,5-lactone => D-Gluconic acid. D-Glucono-1,5-lactone + H2O <=> D-Gluconic acid (R01519, EC 3.1.1.17). Catalysed by gluconolactonase: HNO53_01490.
* D-Ribose <=> D-Ribose 5-phosphate. ATP + D-Ribose <=> ADP + D-Ribose 5-phosphate (R01051, EC 2.7.1.15). Catalysed by ribokinase: HNO53_10025.
* alpha-D-Ribose 1-phosphate <=> D-Ribose 5-phosphate (R01057, EC 5.4.2.2, 5.4.2.7). Catalysed by phosphopentomutase: HNO53_00850; phosphomannomutase / phosphoglucomutase: HNO53_02265, HNO53_09300.
* 2-Deoxy-D-ribose 1-phosphate <=> 2-Deoxy-D-ribose 5-phosphate (R02749, EC 5.4.2.7). Catalysed by phosphopentomutase: HNO53_00850.
* 2-Deoxy-D-ribose 5-phosphate <=> D-Glyceraldehyde 3-phosphate. 2-Deoxy-D-ribose 5-phosphate <=> D-Glyceraldehyde 3-phosphate + Acetaldehyde (R01066, EC 4.1.2.4). Catalysed by deoxyribose-phosphate aldolase: deoC (HNO53_00840).
* Deoxyribose <=> 2-Deoxy-D-ribose 5-phosphate. 2-Deoxy-D-ribose 5-phosphate + ADP <=> Deoxyribose + ATP (R02750, EC 2.7.1.15). Catalysed by ribokinase: HNO53_10025.
* D-Glucose => D-Glucono-1,5-lactone. D-Glucose + Ubiquinone <=> D-Glucono-1,5-lactone + Ubiquinol (R06620, EC 1.1.5.2). Catalysed by quinoprotein glucose dehydrogenase: HNO53_20175.

[Modules complete in this genome]
* PRPP biosynthesis, ribose-5P => PRPP (M00005)
* Pentose phosphate pathway, non-oxidative phase, fructose-6P => ribose-5P (M00007)
* Entner-Doudoroff pathway, glucose-6P => glyceraldehyde-3P + pyruvate (M00008)
